Pathway: Selenocompound metabolism - Ilyobacter polytropus
KEGG pathway ipo00450
Organism: Ilyobacter polytropus (Prokaryotes > Bacteria > Fusobacteriota > Ilyobacter)
The steps and any description are KEGG's general ones. This genome's genes are matched to them by orthology.
Class: Metabolism > Metabolism of other amino acids

Reactions:
  Hydrogen selenide => Selenophosphoric acid. ATP + Hydrogen selenide + H2O <=> AMP + Selenophosphoric acid + Orthophosphate (R03595, EC 2.7.9.3). Catalysed by selenide, water dikinase: Ilyop_2303.
  L-Seryl-tRNA(Sec) + Selenophosphoric acid => L-Selenocysteinyl-tRNA(Sec). L-Seryl-tRNA(Sec) + Selenophosphoric acid <=> L-Selenocysteinyl-tRNA(Sec) + Orthophosphate (R08219, EC 2.9.1.1). Catalysed by L-seryl-tRNA(Ser) seleniumtransferase: Ilyop_2585.
  Selenate => Adenylyl selenate. ATP + Selenate <=> Diphosphate + Adenylyl selenate (R04929, EC 2.7.7.4). Catalysed by bifunctional enzyme CysN/CysC: Ilyop_2848; sulfate adenylyltransferase subunit 2: Ilyop_2847.
  L-Selenocysteine => L-Selenocystathionine. O-Phosphorylhomoserine + L-Selenocysteine <=> L-Selenocystathionine + Orthophosphate (R04944, EC 2.5.1.48). Catalysed by cystathionine gamma-synthase: Ilyop_0641.
  L-Selenocystathionine => Selenohomocysteine. L-Selenocystathionine + H2O <=> Selenohomocysteine + Ammonia + Pyruvate (R04941, EC 4.4.1.13). Catalysed by cysteine-S-conjugate beta-lyase: Ilyop_0640, Ilyop_2151.
  Selenohomocysteine => L-Selenomethionine. Selenohomocysteine + 5-Methyltetrahydropteroyltri-L-glutamate <=> L-Selenomethionine + Tetrahydropteroyltri-L-glutamate (R09365, EC 2.1.1.13). Catalysed by 5-methyltetrahydrofolate--homocysteine methyltransferase: Ilyop_2427.
  L-Selenomethionine => Methaneselenol. L-Selenomethionine + H2O <=> Methaneselenol + Ammonia + 2-Oxobutanoate (R04770, EC 4.4.1.11). Catalysed by methionine-gamma-lyase: Ilyop_0103.
  L-Selenomethionine => Selenomethionyl-tRNA(Met). ATP + L-Selenomethionine + tRNA(Met) <=> AMP + Diphosphate + Selenomethionyl-tRNA(Met) (R04773, EC 6.1.1.10). Catalysed by methionyl-tRNA synthetase: Ilyop_0655.
  L-Selenocysteine => L-Selenocystathionine. O-Succinyl-L-homoserine + L-Selenocysteine <=> L-Selenocystathionine + Succinate (R04946, EC 2.5.1.48). Catalysed by cystathionine gamma-synthase: Ilyop_0641.
  Selenite => Hydrogen selenide. Hydrogen selenide + 3 NADP+ + 3 H2O <=> Selenite + 3 NADPH + 5 H+ (R03596, EC 1.8.1.9). Catalysed by thioredoxin reductase (NADPH): Ilyop_0458, Ilyop_2402, Ilyop_2465, Ilyop_2474.
  Methylselenic acid => Methaneselenol. 2 NADPH + 2 H+ + Methylselenic acid <=> 2 NADP+ + 2 H2O + Methaneselenol (R09372, EC 1.8.1.9). Catalysed by thioredoxin reductase (NADPH): Ilyop_0458, Ilyop_2402, Ilyop_2465, Ilyop_2474.

Compounds on the reference map, across all species:
Protein; L-Alanine; Hydrogen selenide; Dimethyl selenide; Selenophosphoric acid; L-Selenomethionine; Selenomethionyl-tRNA(Met); Selenite; Adenylyl selenate; L-Selenocysteine; Se-Methyl-L-selenocysteine; Se-Methylselenomethionine; gamma-Glutamyl-Se-methylselenocysteine; Selenate; Selenohomocysteine; L-Selenocystathionine; Methaneselenol; L-Seryl-tRNA(Sec); L-Selenocysteinyl-tRNA(Sec); O-Phosphoseryl-tRNA(Sec); Selenodiglutathione; Glutathioselenol; Trimethylselenonium; 1-Methylseleno-N-acetyl-D-galactosamine; Methylselenic acid; Methylselenopyruvate; Methylselenocysteine Se-oxide
